One subsystem of EMBL GEMs Myroides phaeus DSM 23313, a genome-scale metabolic model of Myroides phaeus DSM 23313: 7 reactions and 10 genes.
The model file names no subsystems; reactions are grouped by the subsystem or pathway that their identifiers have in BiGG, VMH, KEGG or MetaCyc, so a group may be only a fragment of its pathway.

1. L-Lactate dehydrogenase (ubiquinone), EC 1.1.2.3
   L-Lactate + Ubiquinone-8 -> Pyruvate + Ubiquinol-8  (cytosol)
   Genes: WP_090406720.1 and WP_090406722.1 and WP_090406725.1

2. L-Lactate dehydrogenase (menaquinone), EC 1.1.2.3
   L-Lactate + Menaquinone 8 -> Menaquinol 8 + Pyruvate  (cytosol)
   Genes: WP_090406720.1 and WP_090406722.1 and WP_090406725.1

3. NADH dehydrogenase (menaquinone-8 & 0 protons)
   H+ + Menaquinone 8 + NADH -> Menaquinol 8 + NAD+  (cytosol)
   Genes: WP_090408557.1

4. NADH dehydrogenase (ubiquinone-8 )
   H+ + NADH + Ubiquinone-8 -> NAD+ + Ubiquinol-8  (cytosol)
   Genes: WP_090408557.1

5. Thioredoxin reductase (NADPH), EC 1.8.1.9
   H+ + NADPH + Oxidized thioredoxin -> NADP+ + Reduced thioredoxin  (cytosol)
   Genes: WP_090407138.1 or WP_090408547.1 or WP_090409514.1 or WP_090410081.1 or WP_090410394.1 or (WP_090407138.1 and WP_090407695.1) or (WP_090407138.1 and WP_090408547.1) or (WP_090407138.1 and WP_090410394.1)

6. Dimethyl sulfoxide reductase (Demethylmenaquinol 8)
   2-Demethylmenaquinol 8 [cytosol] + Dimethyl sulfoxide [extracellular space] -> 2-Demethylmenaquinone 8 [cytosol] + Dimethyl sulfide [extracellular space] + H2O [extracellular space]

7. NADH dehydrogenase (demethylmenaquinone-8 & 0 protons)
   2-Demethylmenaquinone 8 + H+ + NADH -> 2-Demethylmenaquinol 8 + NAD+  (cytosol)
   Genes: WP_090408557.1

Subsystem: Oxidative Phosphorylation